Organism: Pedobacter duraquae. Proteins placed by automatic annotation (unreviewed entries).

Sub-pathway: D-alanine from L-alanine
Step 1 of 1: alanine racemase (EC 5.1.1.1). Genes: CLV32_1627 (A0A4R6IKN7)
  L-alanine = D-alanine [RHEA:20249]

Pathway: D-alanine biosynthesis (amino-acid biosynthesis) in Pedobacter duraquae.
